AMP biosynthesis via de novo pathway in Microbotryum intermedium

Class: Purine metabolism. Proteins placed by automatic annotation (unreviewed entries).

Sub-pathway: AMP from IMP
Step 1 of 2: adenylosuccinate synthase (EC 6.3.4.4). Genes: BQ2448_5370 (A0A238F4V9)
  IMP + L-aspartate + GTP = N(6)-(1,2-dicarboxyethyl)-AMP + GDP + phosphate + 2 H(+) [RHEA:15753]
Step 2 of 2: adenylosuccinate lyase (EC 4.3.2.2). Genes: BQ2448_6648 (A0A238FSX9)
  N(6)-(1,2-dicarboxyethyl)-AMP = fumarate + AMP [RHEA:16853]
  (2S)-2-[5-amino-1-(5-phospho-beta-D-ribosyl)imidazole-4-carboxamido]succinate = 5-amino-1-(5-phospho-beta-D-ribosyl)imidazole-4-carboxamide + fumarate [RHEA:23920]
